Pentose phosphate pathway in Nocardiopsis ganjiahuensis DSM 45031
Subsystem of EMBL GEMs Nocardiopsis ganjiahuensis DSM 45031, a genome-scale metabolic model of Nocardiopsis ganjiahuensis DSM 45031. It holds 11 reactions and 15 genes.
The model file names no subsystems; reactions are grouped by the subsystem or pathway that their identifiers have in BiGG, VMH, KEGG or MetaCyc, so a group may be only a fragment of its pathway.

reaction | equation | compartment | EC | gene rule | PMID
Beta-D-Glucose-6-phosphate NADP+ 1-oxoreductase | NADP+ + Beta D glucose 6 phosphate → 6-phospho-D-glucono-1,5-lactone + H+ + NADPH | cytosol | 1.1.1.49 | WP_017587886.1 | -
Glucose 6-phosphate dehydrogenase | D-Glucose 6-phosphate + NADP+ ⇌ 6-phospho-D-glucono-1,5-lactone + H+ + NADPH | cytosol | 1.1.1.49 | WP_017585661.1 or WP_017587886.1 or WP_017589738.1 | -
6-phosphogluconolactonase | 6-phospho-D-glucono-1,5-lactone + H2O → 6-Phospho-D-gluconate + H+ | cytosol | 3.1.1.31 | WP_017589248.1 or WP_017589740.1 | -
6-phosphogluconate dehydratase | 6-Phospho-D-gluconate → 2-Dehydro-3-deoxy-D-gluconate 6-phosphate + H2O | cytosol | 4.2.1.12 | WP_017587885.1 | -
2-dehydro-3-deoxy-phosphogluconate aldolase | 2-Dehydro-3-deoxy-D-gluconate 6-phosphate → Glyceraldehyde 3-phosphate + Pyruvate | cytosol | 4.1.2.55 | WP_017587884.1 or WP_083936316.1 | -
Transaldolase | Glyceraldehyde 3-phosphate + Sedoheptulose 7-phosphate ⇌ D-Erythrose 4-phosphate + D-Fructose 6-phosphate | cytosol | 2.2.1.2 | WP_017589737.1 | -
Transketolase | D-Erythrose 4-phosphate + D-Xylulose 5-phosphate ⇌ D-Fructose 6-phosphate + Glyceraldehyde 3-phosphate | cytosol | 2.2.1.1 | WP_026119702.1 or (WP_017585381.1 and WP_017585382.1) | -
Transketolase | Alpha-D-Ribose 5-phosphate + D-Xylulose 5-phosphate ⇌ Glyceraldehyde 3-phosphate + Sedoheptulose 7-phosphate | cytosol | 2.2.1.1 | WP_026119702.1 or (WP_017585381.1 and WP_017585382.1) | -
Phosphogluconate dehydrogenase | 6-Phospho-D-gluconate + NADP+ → CO2 + NADPH + D-Ribulose 5-phosphate | cytosol | 1.1.1.44 | WP_017588070.1 | -
Ribulose 5-phosphate 3-epimerase | D-Ribulose 5-phosphate ⇌ D-Xylulose 5-phosphate | cytosol | 5.1.3.1 | WP_017587341.1 | -
Ribose-5-phosphate isomerase | Alpha-D-Ribose 5-phosphate ⇌ D-Ribulose 5-phosphate | cytosol | 5.3.1.6 | WP_017584732.1 | -